Vitamins and Cofactor Biosynthesis in Desulfobacter postgatei 2ac9
Subsystem of EMBL GEMs Desulfobacter postgatei 2ac9, a genome-scale metabolic model of Desulfobacter postgatei 2ac9. It holds 6 reactions and 4 genes.
The model file names no subsystems; reactions are grouped by the subsystem or pathway that their identifiers have in BiGG, VMH, KEGG or MetaCyc, so a group may be only a fragment of its pathway.

1. Hydroxymethylpyrimidine kinase (CTP)
   4-Amino-5-hydroxymethyl-2-methylpyrimidine + CTP => 4-Amino-2-methyl-5-phosphomethylpyrimidine + CDP + H+  (cytosol)
   Genes: WP_004071694.1

2. Hydroxymethylpyrimidine kinase (UTP)
   4-Amino-5-hydroxymethyl-2-methylpyrimidine + UTP => 4-Amino-2-methyl-5-phosphomethylpyrimidine + H+ + UDP  (cytosol)
   Genes: WP_004071694.1

3. Hydroxymethylpyrimidine kinase (GTP)
   4-Amino-5-hydroxymethyl-2-methylpyrimidine + GTP => 4-Amino-2-methyl-5-phosphomethylpyrimidine + GDP + H+  (cytosol)
   Genes: WP_004071694.1

4. 2C-methyl-D-erythritol 2,4 cyclodiphosphate dehydratase
   2-C-methyl-D-erythritol 2,4-cyclodiphosphate + H+ + Ferredoxin (reduced form 4:2) => 1-hydroxy-2-methyl-2-(E)-butenyl 4-diphosphate + H2O + Ferredoxin (oxidized form 4:2)  (cytosol)
   Genes: WP_004070597.1

5. 5,10-methylenetetrahydrofolate reductase (FADH2), EC 1.7.99.5
   Flavin adenine dinucleotide reduced + H+ + 5,10-Methylenetetrahydrofolate => 5-Methyltetrahydrofolate + Flavin adenine dinucleotide oxidized  (cytosol)
   Genes: WP_004074799.1

6. Phosphopantothenate-cysteine ligase, EC 6.3.2.5
   D-4'-Phosphopantothenate + CTP + L-Cysteine => N-((R)-4-Phosphopantothenoyl)-L-cysteine + CDP + H+ + Phosphate  (cytosol)
   Genes: WP_004072058.1